MapMan bin: Protein modification > ADP-ribosylation > protein ADP-ribosyltransferase (PARP)
Species: Capsicum annuum
Database: MapMan bin assignment (PLAZA 5.0)
Identifier: 18.5.1
Parent bin: Protein modification > ADP-ribosylation

Genes assigned to this bin (4):
- CAN.G1214.7
- CAN.G386.6
- CAN.G461.11
- CAN.G942.10
